Organism: Brachypodium distachyon
Source: MapMan bin assignment (PLAZA 5.0)

Global genome (6):
- LOC100842647 (DNA damage-binding protein 2)
- LOC100826348 (DNA damage-binding protein 1)
- LOC100826885 (probable calcium-binding protein CML8)
- LOC100844343 (probable calcium-binding protein CML13)
- LOC100830028 (DNA repair protein RAD4)
- LOC100841631 (DNA damage-binding protein 1)

Transcription-coupled (7):
LOC100838784, LOC100843772, LOC100832490, LOC100831891, LOC100828500, LOC100834129, LOC100837859

Multi-functional TFIIh complex (14):
- Bradi1g00427
- Bradi1g30300
- LOC100822542 (general transcription and DNA repair factor IIH helicase subunit XPB1)
- LOC100823414 (uncharacterized LOC100823414)
- LOC100824230 (general transcription and DNA repair factor IIH helicase subunit XPD)
- LOC100827851 (general transcription and DNA repair factor IIH subunit TFB2)
- LOC100830061 (cyclin-H1-1)
- LOC100830439 (general transcription and DNA repair factor IIH subunit TFB4)
- LOC100833383 (cyclin-dependent kinase D-1)
- LOC100833387 (general transcription and DNA repair factor IIH helicase subunit XPD)
- LOC100833758 (general transcription factor IIH subunit 2)
- LOC100842017 (uncharacterized LOC100842017)
- LOC100845916 (general transcription and DNA repair factor IIH subunit TFB1-1)
- LOC104581277 (general transcription and DNA repair factor IIH subunit TFB5)

XPF-ERCC1 endonuclease complex (2):
LOC100820951, LOC100833808

Endonuclease (1):
- LOC100824635 (DNA repair protein UVH3)

MapMan bin: DNA damage response > nucleotide excision repair (NER)
Identifier: 14.6
Parent bin: DNA damage response
Child terms with annotated genes: DNA damage response > nucleotide excision repair (NER) > global genome nucleotide excision repair (GG-NER) (6); DNA damage response > nucleotide excision repair (NER) > transcription-coupled nucleotide excision repair (TC-NER) (7); DNA damage response > nucleotide excision repair (NER) > multi-functional TFIIh complex (14); DNA damage response > nucleotide excision repair (NER) > XPF-ERCC1 DNA repair endonuclease complex (2); DNA damage response > nucleotide excision repair (NER) > DNA repair endonuclease (XPG) (1)
